Organism: Carica papaya
Source: MapMan bin assignment (PLAZA 5.0)

Factor (1):
Cpa.g.sc3.256

MapMan bin: Coenzyme metabolism > iron-sulfur cluster assembly machinery > plastid-to-cytosol iron-sulfur cluster transfer
Identifier: 7.11.4
Parent bin: Coenzyme metabolism > iron-sulfur cluster assembly machinery
Child terms with annotated genes: Coenzyme metabolism > iron-sulfur cluster assembly machinery > plastid-to-cytosol iron-sulfur cluster transfer > transfer factor (NEET) (1)
